Organism: Lacticaseibacillus nasuensis JCM 17158. Proteins placed by automatic annotation (unreviewed entries).

Sub-pathway: 5-phospho-alpha-D-ribose 1-diphosphate from D-ribose 5-phosphate (route I)
Step 1 of 1: ribose-phosphate diphosphokinase (EC 2.7.6.1). Genes: prs (FD02_GL000498, A0A0R1JQF0), prs (FD02_GL001700, A0A0R1JRG2)
  D-ribose 5-phosphate + ATP = 5-phospho-alpha-D-ribose 1-diphosphate + AMP + H(+) [RHEA:15609]

Not placed at a step:
Member: phosphopentomutase (EC 5.4.2.7). Genes: deoB (FD02_GL001394, A0A0R1K478)
  alpha-D-ribose 1-phosphate = D-ribose 5-phosphate [RHEA:18793]
  2-deoxy-alpha-D-ribose 1-phosphate = 2-deoxy-D-ribose 5-phosphate [RHEA:27658]

Pathway: 5-phospho-alpha-D-ribose 1-diphosphate biosynthesis (metabolic intermediate biosynthesis) in Lacticaseibacillus nasuensis JCM 17158.
